EMBL GEMs Methylobacter luteus IMV B 3098: Glycine and Serine Metabolism
Organism: Methylobacter luteus IMV B 3098
7 reactions and 10 genes.
The model file names no subsystems; reactions are grouped by the subsystem or pathway that their identifiers have in BiGG, VMH, KEGG or MetaCyc, so a group may be only a fragment of its pathway.

1. Glycerate kinase (GLYCK2), EC 2.7.1.31
   ATP + (R)-Glycerate → D-Glycerate 2-phosphate + ADP + H+  (cytosol)
   Genes: WP_027156798.1

2. Phosphoglycerate dehydrogenase (PGCD), EC 1.1.1.95
   3-Phospho-D-glycerate + NAD+ → 3-Phosphohydroxypyruvate + H+ + NADH  (cytosol)
   Genes: WP_027158555.1

3. Phosphoserine transaminase (PSERT), EC 2.6.1.52
   3-Phosphohydroxypyruvate + L-Glutamate → 2-Oxoglutarate + O-Phospho-L-serine  (cytosol)
   Genes: WP_027158192.1

4. Phosphoserine phosphatase (L-serine) (PSP_L), EC 3.1.3.3
   H2O + O-Phospho-L-serine → Phosphate + L-Serine  (cytosol)
   Genes: WP_027158309.1 or WP_027158662.1

5. Glycine hydroxymethyltransferase, reversible (GHMT2r), EC 2.1.2.1
   L-Serine + 5,6,7,8-Tetrahydrofolate ⇌ Glycine + H2O + 5,10-Methylenetetrahydrofolate  (cytosol)
   Genes: WP_027156797.1 or WP_027158458.1

6. Glycine C-acetyltransferase (GLYAT), EC 2.3.1.37
   Acetyl-CoA + Glycine ⇌ L-2-Amino-3-oxobutanoate + CoA  (cytosol)
   Genes: WP_027156936.1 or WP_027160060.1

7. L-serine deaminase (SERD_L), EC 4.3.1.19
   L-Serine → Ammonium + Pyruvate  (cytosol)
   Genes: WP_027159023.1

Genes: WP_027156797.1, WP_027158458.1, WP_027156936.1, WP_027160060.1, WP_027156798.1, WP_027158555.1, WP_027158192.1, WP_027158309.1, WP_027158662.1, WP_027159023.1